Organism: Eimeria necatrix. Proteins placed by automatic annotation (unreviewed entries).

Member: 2-(3-amino-3-carboxypropyl)histidine synthase (EC 2.5.1.108). Genes: ENH_00059910 (U6MNP3)
  L-histidyl-[translation elongation factor 2] + S-adenosyl-L-methionine = 2-[(3S)-amino-3-carboxypropyl]-L-histidyl-[translation elongation factor 2] + S-methyl-5'-thioadenosine + H(+) [RHEA:36783]
Member: diphthine methyl ester synthase (EC 2.1.1.314). Genes: ENH_00011150 (U6MP97)
  2-[(3S)-amino-3-carboxypropyl]-L-histidyl-[translation elongation factor 2] + 4 S-adenosyl-L-methionine = diphthine methyl ester-[translation elongation factor 2] + 4 S-adenosyl-L-homocysteine + 3 H(+) [RHEA:42652]

Pathway: peptidyl-diphthamide biosynthesis (protein modification) in Eimeria necatrix.
